# RNA biosynthesis > organelle machinery > RNA polymerase activities > plastid-encoded RNA polymerase (PEP) complex > essential co-factor components > component PAP7/TAC14

Organism: Sorghum bicolor
Source: MapMan bin assignment (PLAZA 5.0)

Genes assigned to this bin (1):
- LOC8065299 (protein PLASTID TRANSCRIPTIONALLY ACTIVE 14)

Identifier: 15.6.1.2.2.7
Parent bin: RNA biosynthesis > organelle machinery > RNA polymerase activities > plastid-encoded RNA polymerase (PEP) complex > essential co-factor components
